Organism: Zea mays
Source: MapMan bin assignment (PLAZA 5.0)

Lipocalin (1):
LOC100283155

Protein (2):
LOC118471883, LOC100280294

Protein (4):
- LOC100381586 (NAD(P)-binding Rossmann-fold superfamily protein)
- LOC103651883 (uncharacterized LOC103651883)
- LOC109943421 (sanguinarine reductase)
- Zm00001eb046530

MapMan bin: Photosynthesis > photophosphorylation > photosystem II > photosynthetic acclimation > non-photochemical quenching (NPQ) > qH-type antenna quenching
Identifier: 1.1.1.5.3.2
Parent bin: Photosynthesis > photophosphorylation > photosystem II > photosynthetic acclimation > non-photochemical quenching (NPQ)
Child terms with annotated genes: Photosynthesis > photophosphorylation > photosystem II > photosynthetic acclimation > non-photochemical quenching (NPQ) > qH-type antenna quenching > NPQ-regulatory lipocalin (LCNP) (1); Photosynthesis > photophosphorylation > photosystem II > photosynthetic acclimation > non-photochemical quenching (NPQ) > qH-type antenna quenching > NPQ-regulatory protein (SOQ1) (2); Photosynthesis > photophosphorylation > photosystem II > photosynthetic acclimation > non-photochemical quenching (NPQ) > qH-type antenna quenching > NPQ-regulatory protein (ROQH1) (4)
